Tetrahydrofolate biosynthesis in Bowdeniella nasicola

Class: Cofactor biosynthesis. Proteins placed by automatic annotation (unreviewed entries).

Sub-pathway: 2-amino-4-hydroxy-6-hydroxymethyl-7,8-dihydropteridine diphosphate from 7,8-dihydroneopterin triphosphate
Step 4 of 4: 2-amino-4-hydroxy-6-hydroxymethyldihydropteridine diphosphokinase (EC 2.7.6.3); dihydroneopterin aldolase (EC 4.1.2.25). Genes: SAMN02910418_00622 (A0A1H3X691), BSZ39_05550 (A0A1Q5Q348)
  6-hydroxymethyl-7,8-dihydropterin + ATP = (7,8-dihydropterin-6-yl)methyl diphosphate + AMP + H(+) [RHEA:11412]
  7,8-dihydroneopterin = 6-hydroxymethyl-7,8-dihydropterin + glycolaldehyde [RHEA:10540]

Sub-pathway: 7,8-dihydrofolate from 2-amino-4-hydroxy-6-hydroxymethyl-7,8-dihydropteridine diphosphate and 4-aminobenzoate
Step 1 of 2: dihydropteroate synthase (EC 2.5.1.15). Genes: SAMN02910418_00621 (A0A1H3X889)
  (7,8-dihydropterin-6-yl)methyl diphosphate + 4-aminobenzoate = 7,8-dihydropteroate + diphosphate [RHEA:19949]

Sub-pathway: 5,6,7,8-tetrahydrofolate from 7,8-dihydrofolate
Step 1 of 1: dihydrofolate reductase (EC 1.5.1.3). Genes: BSZ39_03180 (A0A1Q5Q486)
  (6S)-5,6,7,8-tetrahydrofolate + NADP(+) = 7,8-dihydrofolate + NADPH + H(+) [RHEA:15009]

Not placed at a step:
Other members. Genes: SAMN02910418_02264 (A0A1H4DJS8)
